MapMan bin: RNA processing > pre-mRNA splicing > U2-type-intron-specific major spliceosome > U2 small nuclear ribonucleoprotein particle (snRNP) > splicing factor 3B complex
Species: Musa acuminata
Database: MapMan bin assignment (PLAZA 5.0)
Identifier: 16.2.1.2.4
Parent bin: RNA processing > pre-mRNA splicing > U2-type-intron-specific major spliceosome > U2 small nuclear ribonucleoprotein particle (snRNP)
Child terms with annotated genes: RNA processing > pre-mRNA splicing > U2-type-intron-specific major spliceosome > U2 small nuclear ribonucleoprotein particle (snRNP) > splicing factor 3B complex > component SF3B1 (1); RNA processing > pre-mRNA splicing > U2-type-intron-specific major spliceosome > U2 small nuclear ribonucleoprotein particle (snRNP) > splicing factor 3B complex > component SF3B2 (2); RNA processing > pre-mRNA splicing > U2-type-intron-specific major spliceosome > U2 small nuclear ribonucleoprotein particle (snRNP) > splicing factor 3B complex > component SF3B3 (1); RNA processing > pre-mRNA splicing > U2-type-intron-specific major spliceosome > U2 small nuclear ribonucleoprotein particle (snRNP) > splicing factor 3B complex > component SF3B4 (1); RNA processing > pre-mRNA splicing > U2-type-intron-specific major spliceosome > U2 small nuclear ribonucleoprotein particle (snRNP) > splicing factor 3B complex > component SF3B5 (2); RNA processing > pre-mRNA splicing > U2-type-intron-specific major spliceosome > U2 small nuclear ribonucleoprotein particle (snRNP) > splicing factor 3B complex > component SF3B6 (2)

RNA processing > pre-mRNA splicing > U2-type-intron-specific major spliceosome > U2 small nuclear ribonucleoprotein particle (snRNP) > splicing factor 3B complex > component SF3B1 (1):
Ma10_g02840

RNA processing > pre-mRNA splicing > U2-type-intron-specific major spliceosome > U2 small nuclear ribonucleoprotein particle (snRNP) > splicing factor 3B complex > component SF3B2 (2):
Ma01_g08640, Ma02_g05830

RNA processing > pre-mRNA splicing > U2-type-intron-specific major spliceosome > U2 small nuclear ribonucleoprotein particle (snRNP) > splicing factor 3B complex > component SF3B3 (1):
Ma09_g30910

RNA processing > pre-mRNA splicing > U2-type-intron-specific major spliceosome > U2 small nuclear ribonucleoprotein particle (snRNP) > splicing factor 3B complex > component SF3B4 (1):
Ma05_g22550

RNA processing > pre-mRNA splicing > U2-type-intron-specific major spliceosome > U2 small nuclear ribonucleoprotein particle (snRNP) > splicing factor 3B complex > component SF3B5 (2):
Ma09_g12360, Ma05_g03990

RNA processing > pre-mRNA splicing > U2-type-intron-specific major spliceosome > U2 small nuclear ribonucleoprotein particle (snRNP) > splicing factor 3B complex > component SF3B6 (2):
Ma04_g18510, Ma07_g16490
